Pathway: Porphyrin metabolism - Cronobacter malonaticus LMG 23826
KEGG pathway cmj00860
Organism: Cronobacter malonaticus LMG 23826 (Prokaryotes > Bacteria > Enterobacteria > Cronobacter)
Genes are placed on KEGG's reference pathway by orthology. The organism may not use every step.
Class: Metabolism > Metabolism of cofactors and vitamins

Porphyrins are a group of chemical compounds with the backbone ring structure consisting of four linked pyrrole units. Metal complexes of porphyrins, as well as those of corrinoids with the one-carbon shorter ring structure, play important biological roles. They include iron-containing heme, magnesium-containing chlorophyll, nickel-containing coenzyme F430 and cobalt-containing cobamide (such as vitamin B12 coenzyme) as shown in this map.

Heme biosynthesis, plants and bacteria, glutamate => heme (module M00121, complete in this genome):
1) L-Glutamate => L-Glutamyl-tRNA(Glu). tRNA(Glu) + L-Glutamate + ATP <=> L-Glutamyl-tRNA(Glu) + Diphosphate + AMP (R05578, EC 6.1.1.17). Catalysed by glutamyl-tRNA synthetase: gltX (AFK66_005140).
2) L-Glutamyl-tRNA(Glu) => (S)-4-Amino-5-oxopentanoate. L-Glutamyl-tRNA(Glu) + NADPH + H+ <=> (S)-4-Amino-5-oxopentanoate + tRNA(Glu) + NADP+ (R04109, EC 1.2.1.70). Catalysed by glutamyl-tRNA reductase: hemA (AFK66_008155).
3) (S)-4-Amino-5-oxopentanoate => 5-Aminolevulinate. 5-Aminolevulinate <=> (S)-4-Amino-5-oxopentanoate (R02272, EC 5.4.3.8). Catalysed by glutamate-1-semialdehyde 2,1-aminomutase: AFK66_015790.
4) 5-Aminolevulinate => Porphobilinogen. 2 5-Aminolevulinate <=> Porphobilinogen + 2 H2O (R00036, EC 4.2.1.24). Catalysed by porphobilinogen synthase: AFK66_015015.
5) Porphobilinogen => Hydroxymethylbilane. 4 Porphobilinogen + H2O <=> Hydroxymethylbilane + 4 Ammonia (R00084, EC 2.5.1.61). Catalysed by hydroxymethylbilane synthase: hemC (AFK66_018750).
6) Hydroxymethylbilane => Uroporphyrinogen III. Hydroxymethylbilane <=> Uroporphyrinogen III + H2O (R03165, EC 4.2.1.75). Catalysed by uroporphyrinogen-III synthase: hemD (AFK66_018755).
7) Uroporphyrinogen III => Coproporphyrinogen III. Uroporphyrinogen III <=> Coproporphyrinogen III + 4 CO2 (R03197, EC 4.1.1.37). Catalysed by uroporphyrinogen decarboxylase: hemE (AFK66_018370).
8) Coproporphyrinogen III => Protoporphyrinogen IX. Coproporphyrinogen III + Oxygen <=> Protoporphyrinogen IX + 2 CO2 + 2 H2O (R03220, EC 1.3.3.3). Catalysed by coproporphyrinogen III oxidase: AFK66_005015. Alternatively: Coproporphyrinogen III + 2 S-Adenosyl-L-methionine <=> Protoporphyrinogen IX + 2 CO2 + 2 L-Methionine + 2 5'-Deoxyadenosine (R06895, EC 1.3.98.3). Catalysed by oxygen-independent coproporphyrinogen III oxidase: AFK66_000145.
9) Protoporphyrinogen IX => Protoporphyrin. Protoporphyrinogen IX + 3 Quinone <=> Protoporphyrin + 3 Hydroquinone (R09489, EC 1.3.5.3). Catalysed by menaquinone-dependent protoporphyrinogen oxidase: hemG (AFK66_018535).
10) Protoporphyrin => Heme. Protoporphyrin + Fe2+ <=> Heme + 2 H+ (R00310, EC 4.98.1.1). Catalysed by protoporphyrin/coproporphyrin ferrochelatase: AFK66_014360.

Siroheme biosynthesis, glutamyl-tRNA => siroheme (module M00846, complete in this genome):
1) L-Glutamyl-tRNA(Glu) => (S)-4-Amino-5-oxopentanoate. Reaction R04109 (hemA), as in step 2 of module M00121.
2) (S)-4-Amino-5-oxopentanoate => 5-Aminolevulinate. Reaction R02272 (AFK66_015790), as in step 3 of module M00121.
3) 5-Aminolevulinate => Porphobilinogen. Reaction R00036 (AFK66_015015), as in step 4 of module M00121.
4) Porphobilinogen => Hydroxymethylbilane. Reaction R00084 (hemC), as in step 5 of module M00121.
5) Hydroxymethylbilane => Uroporphyrinogen III. Reaction R03165 (hemD), as in step 6 of module M00121.
6) Uroporphyrinogen III => Precorrin 2. 2 S-Adenosyl-L-methionine + Uroporphyrinogen III <=> 2 S-Adenosyl-L-homocysteine + Precorrin 2 (R03194, EC 2.1.1.107). Catalysed by uroporphyrin-III C-methyltransferase / precorrin-2 dehydrogenase / sirohydrochlorin ferrochelatase: cysG (AFK66_001510), AFK66_003815; uroporphyrin-III C-methyltransferase: AFK66_018760.
7) Precorrin 2 => Sirohydrochlorin. Precorrin 2 + NAD+ <=> Sirohydrochlorin + NADH + H+ (R03947, EC 1.3.1.76). Catalysed by uroporphyrin-III C-methyltransferase / precorrin-2 dehydrogenase / sirohydrochlorin ferrochelatase: cysG, AFK66_003815.
8) Sirohydrochlorin => Siroheme. Siroheme + 2 H+ <=> Fe2+ + Sirohydrochlorin (R02864, EC 4.99.1.4). Catalysed by uroporphyrin-III C-methyltransferase / precorrin-2 dehydrogenase / sirohydrochlorin ferrochelatase: cysG, AFK66_003815.

Further reactions:
* Cob(II)yrinate a,c diamide => Adenosyl cobyrinate a,c diamide. 2 ATP + 2 Cob(II)yrinate a,c diamide + [Reduced NADPH---hemoprotein reductase] <=> 2 Triphosphate + 2 Adenosyl cobyrinate a,c diamide + [Oxidized NADPH---hemoprotein reductase] (R12184, EC 2.5.1.17). Catalysed by cob(I)alamin adenosyltransferase: AFK66_008485.
* Coproporphyrin III => Fe-coproporphyrin III. Fe-coproporphyrin III + 2 H+ <=> Coproporphyrin III + Fe2+ (R11329, EC 4.99.1.9). Catalysed by protoporphyrin/coproporphyrin ferrochelatase: AFK66_014360.
* Cob(I)yrinate a,c diamide => Adenosyl cobyrinate a,c diamide. Cob(I)yrinate a,c diamide + ATP <=> Adenosyl cobyrinate a,c diamide + Triphosphate (R05220, EC 2.5.1.17). Catalysed by cob(I)alamin adenosyltransferase: AFK66_008485.
* Uroporphyrinogen I => Coproporphyrinogen I. Uroporphyrinogen I <=> Coproporphyrinogen I + 4 CO2 (R04972, EC 4.1.1.37). Catalysed by uroporphyrinogen decarboxylase: hemE.
* Fe2+ => Fe3+. Oxygen + 4 Fe2+ + 4 H+ <=> 4 Fe3+ + 2 H2O (R00078, EC 1.16.3.1). Catalysed by bacterioferritin: AFK66_001685.
* Heme => Heme O. Heme + H2O + trans,trans-Farnesyl diphosphate <=> Heme O + Diphosphate (R07411, EC 2.5.1.141). Catalysed by heme o synthase: AFK66_014720.
* Cob(I)alamin => Cobamide coenzyme. ATP + Cob(I)alamin <=> Triphosphate + Cobamide coenzyme (R01492, EC 2.5.1.17). Catalysed by cob(I)alamin adenosyltransferase: AFK66_008485.
* Cobinamide => Adenosyl cobinamide. ATP + Cobinamide <=> Triphosphate + Adenosyl cobinamide (R07268, EC 2.5.1.17). Catalysed by cob(I)alamin adenosyltransferase: AFK66_008485.

Compounds on the reference map, across all species:
L-Glutamate; Heme; Glycine; L-Threonine; Cobamide coenzyme; 5-Aminolevulinate; Bilirubin; Biliverdin; Cytochrome c; Cob(II)alamin; Siroheme; Cob(I)alamin; Porphobilinogen; Aquacob(III)alamin; Hydroxymethylbilane; Uroporphyrinogen III; Protoporphyrinogen IX; Hemoglobin; Chlorophyllide; Protoporphyrin; Precorrin 2; Uroporphyrin III; 4,5-Dioxopentanoate; Cyanocobalamin; Protochlorophyllide; L-Glutamyl-tRNA(Glu); Transferrin[Fe(II)]2; Dimethylbenzimidazole; Transferrin[Fe(III)]2; (R)-1-Aminopropan-2-ol; Coproporphyrinogen III; Aminoimidazole ribotide; Magnesium protoporphyrin; (S)-4-Amino-5-oxopentanoate; D-1-Aminopropan-2-ol O-phosphate; Magnesium protoporphyrin monomethyl ester; N1-(5-Phospho-alpha-D-ribosyl)-5,6-dimethylbenzimidazole; Chlorophyll a; Chlorophyll b; Uroporphyrinogen I; Uroporphyrin I; Coproporphyrinogen I; Coproporphyrin I; Coproporphyrin III; Precorrin 3A; Cobyrinate; Cobinamide; alpha-Ribazole; Coenzyme F430; Sirohydrochlorin; Apoferritin; Apotransferrin; Oxyhemoglobin; Myoglobin; Cytochrome a; Catalase; Peroxidase; (3Z)-Phycocyanobilin; Bilirubin beta-diglucuronide; L-Urobilinogen; I-Urobilinogen; D-Urobilinogen; L-Urobilin; Urobilin; D-Urobilin; Pheophytin a; Bacteriopheophytin; (3Z)-Phycoerythrobilin; (3Z)-Phytochromobilin; Precorrin 6Y; Precorrin 6X; Hydrogenobyrinate; Precorrin 3B; Precorrin 4; Precorrin 8X; Precorrin 5; Hydrogenobyrinate a,c diamide; Cob(II)yrinate a,c diamide; Cob(I)yrinate a,c diamide; Adenosyl cobyrinate a,c diamide; Adenosyl cobyrinate hexaamide; Adenosyl cobinamide; Adenosyl cobinamide phosphate; Adenosine-GDP-cobinamide; Bacteriochlorophyll a; Bacteriochlorophyll b; Cobalt-sirohydrochlorin; Cobalt-precorrin 4; Cobalt-precorrin 6; Cobalt-dihydro-precorrin 6; Cobalt-precorrin 8; 15,16-Dihydrobiliverdin; 13(1)-Hydroxy-magnesium-protoporphyrin IX 13-monomethyl ester; 13(1)-Oxo-magnesium-protoporphyrin IX 13-monomethyl ester; Divinylprotochlorophyllide; Divinyl chlorophyllide a; Divinylchlorophyll a; Zn-Bacteriochlorophyll a; L-Threonine O-3-phosphate; Fe2+; Fe3+; Heme A; Heme O; Cobalt-precorrin 5A; Cobalt-precorrin 5B; Cobalt-precorrin 7; 7(1)-Hydroxychlorophyllide a; Chlorophyllide b; Cobalt-factor III; Pheophorbide a; Red chlorophyll catabolite; Pyropheophorbide a; Primary fluorescent chlorophyll catabolite; 7(1)-Hydroxychlorophyll a; 3-Vinylbacteriochlorophyllide a; 3-Hydroxyethylbacteriochlorophyllide a; 3-Hydroxyethylchlorophyllide a; Bacteriochlorophyllide a; Bacteriochlorophyllide b; 8-Ethyl-12-methyl-3-vinylbacteriochlorophyllide d; Bacteriochlorophyllide d; Bacteriochlorophyllide c; Bacteriochlorophyll d; Bacteriochlorophyll c; Ferritin; 5-Oxo-delta-bilirubin; Geranylgeranyl bacteriochlorophyllide a; Fe-coproporphyrin III; 8,12-Diethyl-3-vinylbacteriochlorophyllide d; 12-Ethyl-8-propyl-3-vinylbacteriochlorophyllide d; 12-Ethyl-8-isobutyl-3-vinylbacteriochlorophyllide d; 8-Ethyl-12-methylbacteriochlorophyllide d; 8,12-Diethylbacteriochlorophyllide d; 12-Ethyl-8-propylbacteriochlorophyllide d; 12-Ethyl-8-isobutylbacteriochlorophyllide d; Geranylgeranyl bacteriochlorophyllide b; Nickel-sirohydrochlorin; Nickel-sirohydrochlorin a,c-diamide; 15,17(3)-Seco-F430-17(3)-acid; Bacteriochlorophyllide e; Biliverdin-IX-delta; Biliverdin-IX-beta; 5-Hydroxybenzimidazole; 12,18-Didecarboxysiroheme; Dihydro-heme d1; Heme d1; 5-Methoxybenzimidazole; 5-Methoxy-6-methylbenzimidazole

Modules complete in this genome:
* Heme biosynthesis, plants and bacteria, glutamate => heme (M00121)
* Siroheme biosynthesis, glutamyl-tRNA => siroheme (M00846)

Related pathways:
* Purine metabolism; Alanine, aspartate and glutamate metabolism; Glycine, serine and threonine metabolism; Riboflavin metabolism
